RNA biosynthesis > RNA polymerase II-dependent transcription > transcription co-activation > MEDIATOR complex > middle module > component MED4
Setaria italica, MapMan bin assignment (PLAZA 5.0)

Identifier: 15.3.4.4.2.1
Parent bin: RNA biosynthesis > RNA polymerase II-dependent transcription > transcription co-activation > MEDIATOR complex > middle module

Genes assigned to this bin (1):
- Seita.2G291100
